Pathway: Peptidoglycan biosynthesis - Tatumella citrea
KEGG pathway tci00550
Organism: Tatumella citrea (Prokaryotes > Bacteria > Enterobacteria > Tatumella)
Projected from a reference pathway through KEGG orthologs, so not all of it need apply to this organism.
Class: Metabolism > Glycan biosynthesis and metabolism

Reactions
* UDP-N-acetyl-alpha-D-glucosamine => UDP-N-acetyl-3-(1-carboxyvinyl)-D-glucosamine. Phosphoenolpyruvate + UDP-N-acetyl-alpha-D-glucosamine <=> UDP-N-acetyl-3-(1-carboxyvinyl)-D-glucosamine + Orthophosphate (R00660, EC 2.5.1.7). Catalysed by UDP-N-acetylglucosamine 1-carboxyvinyltransferase: A7K98_01115.
* UDP-N-acetyl-3-(1-carboxyvinyl)-D-glucosamine => UDP-N-acetylmuramate. UDP-N-acetylmuramate + NAD+ <=> UDP-N-acetyl-3-(1-carboxyvinyl)-D-glucosamine + NADH + H+ (R03191, EC 1.3.1.98). Catalysed by UDP-N-acetylmuramate dehydrogenase: A7K98_18455.
* UDP-N-acetylmuramate => UDP-N-acetylmuramoyl-L-alanine. ATP + UDP-N-acetylmuramate + L-Alanine <=> ADP + Orthophosphate + UDP-N-acetylmuramoyl-L-alanine (R03193, EC 6.3.2.8). Catalysed by UDP-N-acetylmuramate--alanine ligase: A7K98_16190.
* UDP-N-acetylmuramoyl-L-alanine => UDP-N-acetylmuramoyl-L-alanyl-D-glutamate. ATP + UDP-N-acetylmuramoyl-L-alanine + D-Glutamate <=> ADP + Orthophosphate + UDP-N-acetylmuramoyl-L-alanyl-D-glutamate (R02783, EC 6.3.2.9). Catalysed by UDP-N-acetylmuramoylalanine--D-glutamate ligase: murD (A7K98_16205).
* UDP-N-acetylmuramoyl-L-alanyl-gamma-D-glutamyl-L-lysine + D-Alanyl-D-alanine => UDPMurNAc(oyl-L-Ala-D-gamma-Glu-L-Lys-D-Ala-D-Ala). ATP + UDP-N-acetylmuramoyl-L-alanyl-gamma-D-glutamyl-L-lysine + D-Alanyl-D-alanine <=> ADP + Orthophosphate + UDPMurNAc(oyl-L-Ala-D-gamma-Glu-L-Lys-D-Ala-D-Ala) (R04573, EC 6.3.2.10). Catalysed by UDP-N-acetylmuramoyl-tripeptide--D-alanyl-D-alanine ligase: A7K98_16215.
* UDPMurNAc(oyl-L-Ala-D-gamma-Glu-L-Lys-D-Ala-D-Ala) + di-trans,poly-cis-Undecaprenyl phosphate => MurAc(oyl-L-Ala-D-gamma-Glu-L-Lys-D-Ala-D-Ala)-diphospho-undecaprenol. UDPMurNAc(oyl-L-Ala-D-gamma-Glu-L-Lys-D-Ala-D-Ala) + di-trans,poly-cis-Undecaprenyl phosphate <=> UMP + MurAc(oyl-L-Ala-D-gamma-Glu-L-Lys-D-Ala-D-Ala)-diphospho-undecaprenol (R05629, EC 2.7.8.13). Catalysed by phospho-N-acetylmuramoyl-pentapeptide-transferase: A7K98_16210.
* MurAc(oyl-L-Ala-D-gamma-Glu-L-Lys-D-Ala-D-Ala)-diphospho-undecaprenol => Undecaprenyl-diphospho-N-acetylmuramoyl-(N-acetylglucosamine)-L-alanyl-gamma-D-glutamyl-L-lysyl-D-alanyl-D-alanine. MurAc(oyl-L-Ala-D-gamma-Glu-L-Lys-D-Ala-D-Ala)-diphospho-undecaprenol + UDP-N-acetyl-alpha-D-glucosamine <=> Undecaprenyl-diphospho-N-acetylmuramoyl-(N-acetylglucosamine)-L-alanyl-gamma-D-glutamyl-L-lysyl-D-alanyl-D-alanine + UDP (R05662, EC 2.4.1.227). Catalysed by UDP-N-acetylglucosamine--N-acetylmuramyl-(pentapeptide) pyrophosphoryl-undecaprenol N-acetylglucosamine transferase: A7K98_16195.
* UDP-N-acetylmuramoyl-L-alanyl-D-glutamate => UDP-N-acetylmuramoyl-L-alanyl-gamma-D-glutamyl-meso-2,6-diaminopimelate. ATP + UDP-N-acetylmuramoyl-L-alanyl-D-glutamate + meso-2,6-Diaminoheptanedioate <=> ADP + Orthophosphate + UDP-N-acetylmuramoyl-L-alanyl-gamma-D-glutamyl-meso-2,6-diaminopimelate (R02788, EC 6.3.2.13). Catalysed by UDP-N-acetylmuramoyl-L-alanyl-D-glutamate--2,6-diaminopimelate ligase: A7K98_16220.
* UDP-N-acetylmuramoyl-L-alanyl-gamma-D-glutamyl-meso-2,6-diaminopimelate + D-Alanyl-D-alanine => UDP-N-acetylmuramoyl-L-alanyl-D-glutamyl-6-carboxy-L-lysyl-D-alanyl-D-alanine. ATP + UDP-N-acetylmuramoyl-L-alanyl-gamma-D-glutamyl-meso-2,6-diaminopimelate + D-Alanyl-D-alanine <=> ADP + Orthophosphate + UDP-N-acetylmuramoyl-L-alanyl-D-glutamyl-6-carboxy-L-lysyl-D-alanyl-D-alanine (R04617, EC 6.3.2.10). Catalysed by UDP-N-acetylmuramoyl-tripeptide--D-alanyl-D-alanine ligase: A7K98_16215.
* UDP-N-acetylmuramoyl-L-alanyl-D-glutamyl-6-carboxy-L-lysyl-D-alanyl-D-alanine + di-trans,poly-cis-Undecaprenyl phosphate => Undecaprenyl-diphospho-N-acetylmuramoyl-L-alanyl-D-glutamyl-meso-2,6-diaminopimeloyl-D-alanyl-D-alanine. UDP-N-acetylmuramoyl-L-alanyl-D-glutamyl-6-carboxy-L-lysyl-D-alanyl-D-alanine + di-trans,poly-cis-Undecaprenyl phosphate <=> UMP + Undecaprenyl-diphospho-N-acetylmuramoyl-L-alanyl-D-glutamyl-meso-2,6-diaminopimeloyl-D-alanyl-D-alanine (R05630, EC 2.7.8.13). Catalysed by phospho-N-acetylmuramoyl-pentapeptide-transferase: A7K98_16210.
* Undecaprenyl-diphospho-N-acetylmuramoyl-L-alanyl-D-glutamyl-meso-2,6-diaminopimeloyl-D-alanyl-D-alanine => Undecaprenyl-diphospho-N-acetylmuramoyl-(N-acetylglucosamine)-L-alanyl-D-glutamyl-meso-2,6-diaminopimeloyl-D-alanyl-D-alanine. Undecaprenyl-diphospho-N-acetylmuramoyl-L-alanyl-D-glutamyl-meso-2,6-diaminopimeloyl-D-alanyl-D-alanine + UDP-N-acetyl-alpha-D-glucosamine <=> Undecaprenyl-diphospho-N-acetylmuramoyl-(N-acetylglucosamine)-L-alanyl-D-glutamyl-meso-2,6-diaminopimeloyl-D-alanyl-D-alanine + UDP (R05032, EC 2.4.1.227). Catalysed by UDP-N-acetylglucosamine--N-acetylmuramyl-(pentapeptide) pyrophosphoryl-undecaprenol N-acetylglucosamine transferase: A7K98_16195.
* UDP-N-acetyl-3-(1-carboxyvinyl)-D-glucosamine => UDP-N-acetylmuramate. UDP-N-acetylmuramate + NADP+ <=> UDP-N-acetyl-3-(1-carboxyvinyl)-D-glucosamine + NADPH + H+ (R03192, EC 1.3.1.98). Catalysed by UDP-N-acetylmuramate dehydrogenase: A7K98_18455.
* D-Alanine <=> D-Alanyl-D-alanine. ATP + 2 D-Alanine <=> ADP + Orthophosphate + D-Alanyl-D-alanine (R01150, EC 6.3.2.4). Catalysed by D-alanine-D-alanine ligase: ddl (A7K98_16185), A7K98_16855.
* trans,trans-Farnesyl diphosphate => di-trans,poly-cis-Undecaprenyl diphosphate. trans,trans-Farnesyl diphosphate + 8 Isopentenyl diphosphate <=> di-trans,poly-cis-Undecaprenyl diphosphate + 8 Diphosphate (R06447, EC 2.5.1.31). Catalysed by undecaprenyl diphosphate synthase: A7K98_15885.
* di-trans,poly-cis-Undecaprenyl diphosphate => di-trans,poly-cis-Undecaprenyl phosphate. di-trans,poly-cis-Undecaprenyl diphosphate + H2O <=> di-trans,poly-cis-Undecaprenyl phosphate + Orthophosphate (R05627, EC 3.6.1.27). Catalysed by undecaprenyl-diphosphatase: A7K98_03205; undecaprenyl-diphosphatase: A7K98_06610.

Other genes on the map
* A7K98_01025: monofunctional biosynthetic peptidoglycan transglycosylase [K03814; EC 2.4.99.28]
* A7K98_00345: carboxypeptidase/penicillin-binding protein 1A [K05366; EC 2.4.99.28, 3.4.16.4]
* A7K98_15965: penicillin-binding protein 1B [K05365; EC 2.4.99.28, 3.4.16.4]
* A7K98_05950: penicillin-binding protein 2 [K05515; EC 3.4.16.4]
* A7K98_12200: penicillin-binding protein 2 [K05515; EC 3.4.16.4]
* A7K98_16225: peptidoglycan glycosyltransferase FtsI [K03587; EC 3.4.16.4]
* A7K98_04410: peptidoglycan synthase [K03587; EC 3.4.16.4]
* A7K98_05935: D-alanyl-D-alanine carboxypeptidase [K07258; EC 3.4.16.4]
* A7K98_06605: D-alanyl-D-alanine carboxypeptidase [K07258; EC 3.4.16.4]
* A7K98_12685: D-alanyl-D-alanine carboxypeptidase [K07258; EC 3.4.16.4]
* A7K98_01215: serine-type D-Ala-D-Ala carboxypeptidase [K07259; EC 3.4.16.4, 3.4.21.-]
